Pathway: Nicotinate and nicotinamide metabolism - Streptomyces hawaiiensis
KEGG pathway shaw00760
Organism: Streptomyces hawaiiensis (Prokaryotes > Bacteria > Actinomycetota > Streptomyces)
The steps and any description are KEGG's general ones. This genome's genes are matched to them by orthology.
Only part of this genome's gene assignments is listed here.
Class: Metabolism > Metabolism of cofactors and vitamins

Reactions
* Maleic acid <=> Fumarate (R01087, EC 5.2.1.1). Catalysed by maleate isomerase: CEB94_15495.
* Nicotinate D-ribonucleotide <=> Deamino-NAD+. ATP + Nicotinate D-ribonucleotide <=> Diphosphate + Deamino-NAD+ (R03005, EC 2.7.7.18). Catalysed by nicotinate-nucleotide adenylyltransferase: CEB94_13920.
* Succinate semialdehyde => Succinate. Succinate semialdehyde + NAD+ + H2O <=> Succinate + NADH + H+ (R00713, EC 1.2.1.16). Catalysed by succinate-semialdehyde dehydrogenase / glutarate-semialdehyde dehydrogenase: CEB94_03275, CEB94_03805, CEB94_06385, gabD2 (CEB94_25080), CEB94_38750.
* Succinate semialdehyde => Succinate. Succinate semialdehyde + NADP+ + H2O <=> Succinate + NADPH + H+ (R00714, EC 1.2.1.16, 1.2.1.79). Catalysed by succinate-semialdehyde dehydrogenase / glutarate-semialdehyde dehydrogenase: CEB94_03275, CEB94_03805, CEB94_06385, gabD2, CEB94_38750.
* Nicotinate D-ribonucleotide => Nicotinate D-ribonucleoside. Nicotinate D-ribonucleotide + H2O <=> Nicotinate D-ribonucleoside + Orthophosphate (R03346, EC 3.1.3.5). Catalysed by 5'-nucleotidase: CEB94_19200; 5'-nucleotidase: CEB94_15605.
* Deamino-NAD+ => Nicotinate D-ribonucleotide. Deamino-NAD+ + H2O <=> AMP + Nicotinate D-ribonucleotide (R03004, EC 3.6.1.22). Catalysed by NAD+ diphosphatase: CEB94_27135.
* NAD+ => Nicotinamide D-ribonucleotide. NAD+ + H2O <=> AMP + Nicotinamide D-ribonucleotide (R00103, EC 3.6.1.22). Catalysed by NAD+ diphosphatase: CEB94_27135.
* Nicotinamide D-ribonucleotide <=> NAD+. ATP + Nicotinamide D-ribonucleotide <=> Diphosphate + NAD+ (R00137, EC 2.7.7.18). Catalysed by nicotinate-nucleotide adenylyltransferase: CEB94_13920.
* Nicotinamide D-ribonucleotide => Nicotinamide-beta-riboside. Nicotinamide D-ribonucleotide + H2O <=> Nicotinamide-beta-riboside + Orthophosphate (R02323, EC 3.1.3.5). Catalysed by 5'-nucleotidase: CEB94_19200; 5'-nucleotidase: CEB94_15605.
